Pathway: Ubiquinone and other terpenoid-quinone biosynthesis - Athalia rosae (coleseed sawfly)
KEGG pathway aroa00130
Organism: Athalia rosae (coleseed sawfly) (Eukaryotes > Animals > Insects > Hymenoptera)
The steps and any description are KEGG's general ones. This genome's genes are matched to them by orthology.
Class: Metabolism > Metabolism of cofactors and vitamins

[Ubiquinone biosynthesis, eukaryotes, 4-hydroxybenzoate + polyprenyl-PP => ubiquinone (module M00128, complete in this genome)]
(1) 4-Hydroxybenzoate + all-trans-Polyprenyl diphosphate => 4-Hydroxy-3-polyprenylbenzoate. all-trans-Polyprenyl diphosphate + 4-Hydroxybenzoate <=> 4-Hydroxy-3-polyprenylbenzoate + Diphosphate (R05000, EC 2.5.1.39). Catalysed by 4-hydroxybenzoate polyprenyltransferase: Coq2 (105690180).
(2) 4-Hydroxy-3-polyprenylbenzoate => 3,4-Dihydroxy-5-polyprenylbenzoate. 4-Hydroxy-3-polyprenylbenzoate + 2 Reduced [2Fe-2S] ferredoxin + Oxygen + 2 H+ <=> 3,4-Dihydroxy-5-polyprenylbenzoate + 2 Oxidized [2Fe-2S] ferredoxin + H2O (R08770, EC 1.14.15.45). Catalysed by 4-hydroxy-3-polyprenylbenzoate 5-hydroxylase / 2-methoxy-6-polyprenylphenol 4-hydroxylase: Coq6 (105691808).
(3) 3,4-Dihydroxy-5-polyprenylbenzoate => 3-Methoxy-4-hydroxy-5-polyprenylbenzoate. 3,4-Dihydroxy-5-polyprenylbenzoate + S-Adenosyl-L-methionine <=> 3-Methoxy-4-hydroxy-5-polyprenylbenzoate + S-Adenosyl-L-homocysteine (R08771, EC 2.1.1.114). Catalysed by polyprenyldihydroxybenzoate methyltransferase / 3-demethylubiquinol 3-O-methyltransferase: Coq3 (105690562).
(4) 3-Methoxy-4-hydroxy-5-polyprenylbenzoate => 2-Polyprenyl-6-methoxyphenol. 3-Methoxy-4-hydroxy-5-polyprenylbenzoate <=> 2-Polyprenyl-6-methoxyphenol + CO2 (R08772, EC 4.1.1.130). Catalysed by 4-hydroxy-3-methoxy-5-polyprenylbenzoate decarboxylase: 110116787.
(5) 2-Polyprenyl-6-methoxyphenol => 2-Methoxy-6-all-trans-polyprenyl-1,4-benzoquinol. 2-Polyprenyl-6-methoxyphenol + 2 Reduced [2Fe-2S] ferredoxin + Oxygen + 2 H+ <=> 2-Methoxy-6-all-trans-polyprenyl-1,4-benzoquinol + 2 Oxidized [2Fe-2S] ferredoxin + H2O (R13426, EC 1.14.15.46). Catalysed by 4-hydroxy-3-polyprenylbenzoate 5-hydroxylase / 2-methoxy-6-polyprenylphenol 4-hydroxylase: Coq6.
(6) 2-Methoxy-6-all-trans-polyprenyl-1,4-benzoquinol => 5-Methoxy-2-methyl-3-(all-trans-polyprenyl)benzene-1,4-diol. S-Adenosyl-L-methionine + 2-Methoxy-6-all-trans-polyprenyl-1,4-benzoquinol <=> S-Adenosyl-L-homocysteine + 5-Methoxy-2-methyl-3-(all-trans-polyprenyl)benzene-1,4-diol (R09737, EC 2.1.1.201). Catalysed by 2-methoxy-6-polyprenyl-1,4-benzoquinol methylase: Coq5 (105692358).
(7) 5-Methoxy-2-methyl-3-(all-trans-polyprenyl)benzene-1,4-diol <=> 2-Polyprenyl-3-methyl-6-methoxy-1,4-benzoquinone. Reaction R13456. No gene is listed for this step.
(8) 2-Polyprenyl-3-methyl-6-methoxy-1,4-benzoquinone => 2-Polyprenyl-3-methyl-5-hydroxy-6-methoxy-1,4-benzoquinone. 2-Polyprenyl-3-methyl-6-methoxy-1,4-benzoquinone + NADH + Oxygen <=> 2-Polyprenyl-3-methyl-5-hydroxy-6-methoxy-1,4-benzoquinone + NAD+ + H2O (R13408, EC 1.14.13.253). Catalysed by 3-demethoxyubiquinone 3-hydroxylase (NADH): Coq7 (105687513).
(9) 2-Polyprenyl-3-methyl-5-hydroxy-6-methoxy-1,4-benzoquinone <=> Ubiquinone. 2-Polyprenyl-3-methyl-5-hydroxy-6-methoxy-1,4-benzoquinone + S-Adenosyl-L-methionine <=> Ubiquinone + S-Adenosyl-L-homocysteine (R08781, EC 2.1.1.64). Catalysed by polyprenyldihydroxybenzoate methyltransferase / 3-demethylubiquinol 3-O-methyltransferase: Coq3.

[Further reactions]
- 5-Methoxy-2-methyl-3-(all-trans-polyprenyl)benzene-1,4-diol => 3-Demethylubiquinol. 5-Methoxy-2-methyl-3-(all-trans-polyprenyl)benzene-1,4-diol + Reduced acceptor + Oxygen <=> 3-Demethylubiquinol + Acceptor + H2O (R12067, EC 1.14.99.60). Catalysed by 3-demethoxyubiquinol 3-hydroxylase: Coq7.
- Phylloquinol => Vitamin K1 epoxide. Gla protein + Vitamin K1 epoxide + H2O <=> Gla protein precursor + Phylloquinol + CO2 + Oxygen (R05144, EC 4.1.1.90). Catalysed by vitamin K-dependent gamma-carboxylase: GC (105689579).
- Vitamin K1 epoxide => Phylloquinone. Phylloquinone + Oxidized dithiothreitol + H2O <=> Vitamin K1 epoxide + Dithiothreitol (R03511, EC 1.17.4.4). Catalysed by vitamin-K-epoxide reductase (warfarin-sensitive): Vkor (105688833).
- Links 2-Polyprenyl-3-methyl-6-methoxy-1,4-benzoquinone and 2-Polyprenyl-3-methyl-5-hydroxy-6-methoxy-1,4-benzoquinone. 2-Polyprenyl-3-methyl-6-methoxy-1,4-benzoquinone + Reduced acceptor + Oxygen <=> 2-Polyprenyl-3-methyl-5-hydroxy-6-methoxy-1,4-benzoquinone + Acceptor + H2O (R08775, EC 1.14.13.-). Catalysed by 3-demethoxyubiquinol 3-hydroxylase: Coq7.
- Menaquinol => 2,3-Epoxymenaquinone. 2,3-Epoxymenaquinone + Gla protein + H2O <=> Menaquinol + Gla protein precursor + CO2 + Oxygen (R09991, EC 4.1.1.90). Catalysed by vitamin K-dependent gamma-carboxylase: GC.
- 2,3-Epoxymenaquinone => Menaquinone. 2,3-Epoxymenaquinone + Dithiothreitol <=> Menaquinone + Oxidized dithiothreitol + H2O (R09992, EC 1.17.4.4). Catalysed by vitamin-K-epoxide reductase (warfarin-sensitive): Vkor.
- L-Tyrosine => 3-(4-Hydroxyphenyl)pyruvate. L-Tyrosine + 2-Oxoglutarate <=> 3-(4-Hydroxyphenyl)pyruvate + L-Glutamate (R00734, EC 2.6.1.5). Catalysed by tyrosine aminotransferase: Tat (105685312).
- 3-(4-Hydroxyphenyl)pyruvate => Homogentisate. 3-(4-Hydroxyphenyl)pyruvate + Oxygen <=> Homogentisate + CO2 (R02521, EC 1.13.11.27). Catalysed by 4-hydroxyphenylpyruvate dioxygenase: Hpd (105686714).
- 4-Coumarate => p-Coumaroyl-CoA. ATP + 4-Coumarate + CoA <=> AMP + Diphosphate + p-Coumaroyl-CoA (R01616, EC 6.2.1.12). Catalysed by 4-coumarate--CoA ligase: 105687986, 105688782, 125500782.
- 2-Hexaprenyl-3-methyl-5-hydroxy-6-methoxy-1,4-benzoquinone => Ubiquinone. 2-Hexaprenyl-3-methyl-5-hydroxy-6-methoxy-1,4-benzoquinone + S-Adenosyl-L-methionine <=> Ubiquinone-6 + S-Adenosyl-L-homocysteine (R02175, EC 2.1.1.64). Catalysed by polyprenyldihydroxybenzoate methyltransferase / 3-demethylubiquinol 3-O-methyltransferase: Coq3.
- S-Adenosyl-L-methionine + 3-Demethylubiquinone-9 <=> S-Adenosyl-L-homocysteine + Ubiquinone-9 (R07235, EC 2.1.1.64). Catalysed by polyprenyldihydroxybenzoate methyltransferase / 3-demethylubiquinol 3-O-methyltransferase: Coq3.
- 2-Polyprenyl-6-methoxyphenol + Oxygen <=> 2-Polyprenyl-6-methoxy-1,4-benzoquinone + H2O (R08773, EC 1.14.13.-). Catalysed by 4-hydroxy-3-polyprenylbenzoate 5-hydroxylase / 2-methoxy-6-polyprenylphenol 4-hydroxylase: Coq6.
- 2-Polyprenyl-6-methoxy-1,4-benzoquinone + S-Adenosyl-L-methionine <=> 2-Polyprenyl-3-methyl-6-methoxy-1,4-benzoquinone + S-Adenosyl-L-homocysteine (R08774). Catalysed by 2-methoxy-6-polyprenyl-1,4-benzoquinol methylase: Coq5.

[Modules complete in this genome]
- Ubiquinone biosynthesis, eukaryotes, 4-hydroxybenzoate + polyprenyl-PP => ubiquinone (M00128)
